Alpha-ribazole biosynthesis in Sneathiella chungangensis

Class: Nucleoside biosynthesis. Proteins placed by automatic annotation (unreviewed entries).

Sub-pathway: alpha-ribazole from 5,6-dimethylbenzimidazole
Step 1 of 2: nicotinate-nucleotide--dimethylbenzimidazole phosphoribosyltransferase (EC 2.4.2.21). Genes: cobT (GQF03_13725, A0A845MIF8)
  5,6-dimethylbenzimidazole + nicotinate beta-D-ribonucleotide = alpha-ribazole 5'-phosphate + nicotinate + H(+) [RHEA:11196]
